Dafachronic acid biosynthesis in Vespula vulgaris

Class: Steroid hormone biosynthesis. Proteins placed by automatic annotation (unreviewed entries).

Member: cholesterol 7-desaturase (EC 1.14.19.21). Genes: HZH66_004201 (A0A834KET6)
  cholesterol + NADPH + O2 + H(+) = 7-dehydrocholesterol + NADP(+) + 2 H2O [RHEA:45024]
  cholesterol + NADH + O2 + H(+) = 7-dehydrocholesterol + NAD(+) + 2 H2O [RHEA:51644]
